L-tryptophan biosynthesis in Brevibacillus fortis

Class: Amino-acid biosynthesis. Proteins placed by automatic annotation (unreviewed entries).

Sub-pathway: L-tryptophan from chorismate
Step 1 of 5: anthranilate synthase (EC 4.1.3.27). Genes: trpE (C7R93_03665, A0A2P7VKM4)
  chorismate + L-glutamine = anthranilate + pyruvate + L-glutamate + H(+) [RHEA:21732]
Step 2 of 5: anthranilate phosphoribosyltransferase (EC 2.4.2.18). Genes: trpD (C7R93_03660, A0A2P7VKQ6)
  N-(5-phospho-beta-D-ribosyl)anthranilate + diphosphate = 5-phospho-alpha-D-ribose 1-diphosphate + anthranilate [RHEA:11768]
Step 3 of 5: phosphoribosylanthranilate isomerase (EC 5.3.1.24). Genes: trpF (C7R93_03650, A0A2P7VKQ5)
  N-(5-phospho-beta-D-ribosyl)anthranilate = 1-(2-carboxyphenylamino)-1-deoxy-D-ribulose 5-phosphate [RHEA:21540]
Step 4 of 5: indole-3-glycerol-phosphate synthase (EC 4.1.1.48). Genes: trpC (C7R93_03655, A0A2P7VKM1)
  1-(2-carboxyphenylamino)-1-deoxy-D-ribulose 5-phosphate + H(+) = (1S,2R)-1-C-(indol-3-yl)glycerol 3-phosphate + CO2 + H2O [RHEA:23476]
Step 5 of 5: tryptophan synthase (EC 4.2.1.20). Genes: trpB (C7R93_03645, A0A2P7VKM2), trpA (C7R93_03640, A0A2P7VKS7)
  (1S,2R)-1-C-(indol-3-yl)glycerol 3-phosphate + L-serine = D-glyceraldehyde 3-phosphate + L-tryptophan + H2O [RHEA:10532]
